A KEGG organism pathway
Organism: Staphylococcus felis (Prokaryotes > Bacteria > Bacilli > Staphylococcus)
Derived from the reference map by orthology, which does not show that the pathway is active here.
Only part of this genome's gene assignments is listed here.

Interactions and regulation (reference wiring, genes placed by orthology)
* Key: -> activation, -| inhibition, => induced expression, =| repressed expression, --- binding, -+- dissociation, ..> indirect effect, -/- lost interaction, ... state change.
* C7J90_11730 [agrA] => C7J90_11730 [agrA]
* C7J90_11730 [agrA] => C7J90_06095 [blpA]
* C7J90_00350 [luxS] is linked to R-THMF (relation type not given)
* C7J90_11730 [agrA] => C7J90_06070 [sspA]

Genes
* sph (C7J90_04160): sphingomyelin phosphodiesterase [K01114; EC 3.1.4.3]
* C7J90_06070: Exfoliative toxin A [K01318; EC 3.4.21.19]
* C7J90_02935: tagatose 1,6-diphosphate aldolase [K01635; EC 4.1.2.40]
* lacD (C7J90_06155): tagatose-bisphosphate aldolase [K01635; EC 4.1.2.40]
* C7J90_04775: anthranilate synthase component I [K01657; EC 4.1.3.27]
* C7J90_04780: glutamine amidotransferase [K01658; EC 4.1.3.27]
* C7J90_04465: ABC transporter ATP-binding protein [K02031]
* C7J90_04940: ABC transporter ATP-binding protein [K02031]
* C7J90_04455: ABC transporter permease [K02033]
* C7J90_04950: ABC transporter permease [K02033]
* C7J90_04460: ABC transporter permease [K02034]
* C7J90_04955: ABC transporter permease [K02034]
* C7J90_04450: nickel ABC transporter substrate-binding protein [K02035]
* C7J90_04935: ABC transporter substrate-binding protein [K02035]
* C7J90_06855: competence protein ComK [K02250]
* secA (C7J90_00970): preprotein translocase subunit SecA [K03070; EC 7.4.2.8]
* C7J90_01960: preprotein translocase subunit SecE [K03073]
* C7J90_00725: preprotein translocase subunit SecG [K03075]
* C7J90_05960: preprotein translocase subunit SecY [K03076]
* C7J90_07970: signal recognition particle protein [K03106; EC 3.6.5.4]
* C7J90_07960: signal recognition particle-docking protein FtsY [K03110]
* yajC (C7J90_09755): preprotein translocase subunit YajC [K03210]
* C7J90_00130: hypothetical protein [K03217]
* C7J90_06405: hypothetical protein [K03217]
* hfq (C7J90_08330): host factor-I protein [K03666]
* C7J90_00350: S-ribosylhomocysteine lyase [K07173; EC 4.4.1.21]
* C7J90_11730: DNA-binding response regulator [K07707]
* C7J90_01620: hypothetical protein [K09936]
* C7J90_06665: peptide ABC transporter ATP-binding protein [K10823]
* ribD (C7J90_10375): bifunctional diaminohydroxyphosphoribosylaminopyrimidine deaminase\/5-amino-6-(5-phosphoribosylamino)uracil reductase RibD [K11752; EC 3.5.4.26, 1.1.1.193]
* C7J90_09750: protein translocase subunit SecDF [K12257]
* C7J90_06670: peptide ABC transporter substrate-binding protein [K15580]
* C7J90_06650: ABC transporter permease [K15581]
* C7J90_06655: ABC transporter permease [K15582]
* C7J90_06660: ABC transporter ATP-binding protein [K15583]
* C7J90_06095: peptide cleavage/export ABC transporter [K20344]

Name of this pathway: Quorum sensing - Staphylococcus felis
KEGG pathway sfq02024
Class: Cellular Processes > Cellular community - prokaryotes
